Amino Acid Metabolism in Cohaesibacter marisflavi CGMCC 1 9157
Subsystem of EMBL GEMs Cohaesibacter marisflavi CGMCC 1 9157, a genome-scale metabolic model of Cohaesibacter marisflavi CGMCC 1 9157. It holds 4 reactions and 5 genes.
The model file names no subsystems; reactions are grouped by the subsystem or pathway that their identifiers have in BiGG, VMH, KEGG or MetaCyc, so a group may be only a fragment of its pathway.

1. L-alanine dehydrogenase, EC 1.4.1.1
   L-Alanine + H2O + NAD+ → H+ + NADH + Ammonium + Pyruvate  (cytosol)
   Genes: WP_090071266.1

2. Carboxyspermidine dehydrogenase, EC 1.5.1.43
   L-Aspartate 4-semialdehyde + H+ + NADPH + Putrescine → H2O + NADP+ + Carboxyspermidine  (cytosol)
   Genes: WP_090073507.1

3. Carboxynorspermidine decarboxylase, EC 4.1.1.96
   H+ + Carboxyspermidine → CO2 + Spermidine  (cytosol)
   Genes: WP_090073505.1

4. Ornithine transacetylase, EC 2.3.1.35
   N2-Acetyl-L-ornithine + L-Glutamate ⇌ N-Acetyl-L-glutamate + Ornithine  (cytosol)
   Genes: WP_090070571.1 or WP_090075662.1